Pathway: Biotin metabolism - Mycolicibacterium smegmatis MC2 155
KEGG pathway msm00780
Organism: Mycolicibacterium smegmatis MC2 155 (Prokaryotes > Bacteria > Actinomycetota > Mycolicibacterium)
The steps and any description are KEGG's general ones. This genome's genes are matched to them by orthology.
Class: Metabolism > Metabolism of cofactors and vitamins

Biotin (vitamin H or vitamin B7) is the essential cofactor of biotin-dependent carboxylases, such as pyruvate carboxylase and acetyl-CoA carboxylase. Mammals cannot synthesize biotin, while in bacteria, fungi, and plants it is synthesized from pimelate thioester through different pathways. In E. coli and many organisms, pimelate thioester is derived from malonyl-ACP. The pathway starts with the methylation to malonyl-ACP methyl ester, followed by the fatty acid chain elongation cycle to form pimeloyl-ACP methyl ester, which is then demethylated to form pimeloyl-ACP. Pimeloyl-ACP is converted to biotin through the final four steps in the biotin bicyclic ring assembly, which are conserved among biotin-producing organisms. In B. subtilis, biotin is derived from pimeloyl-ACP formed by oxidative cleavage of long-chain acyl-ACPs. Some bacteria synthesize biotin from pimeloyl-CoA derived from pimelate. Biotin is covalently attached to biotin-dependent carboxylase by biotin protein ligase, also known as holocarboxylase synthase in mammals, to form an active holocarboxylase. After degradation of the biotinylated carboxylase into biocytin, it is further degraded by biotinidase to release free biotin, which is recycled in holocarboxylase synthesis. Biotin is catabolized by beta-oxidation of the valeric acid side chain or oxidation of sulfur in the heterocyclic ring.

[Biotin biosynthesis, pimeloyl-ACP/CoA => biotin (module M00123, complete in this genome)]
Step 1: Pimeloyl-[acyl-carrier protein] => 8-Amino-7-oxononanoate. Pimeloyl-[acyl-carrier protein] + L-Alanine <=> 8-Amino-7-oxononanoate + Acyl-carrier protein + CO2 (R10124, EC 2.3.1.47). Catalysed by 8-amino-7-oxononanoate synthase: bioF (MSMEG_3189).
Step 2: New starting compound: Pimeloyl-CoA => 8-Amino-7-oxononanoate. Pimeloyl-CoA + L-Alanine <=> 8-Amino-7-oxononanoate + CoA + CO2 (R03210, EC 2.3.1.47). Catalysed by 8-amino-7-oxononanoate synthase: bioF.
Step 3: 8-Amino-7-oxononanoate => 7,8-Diaminononanoate. S-Adenosyl-L-methionine + 8-Amino-7-oxononanoate <=> S-Adenosyl-4-methylthio-2-oxobutanoate + 7,8-Diaminononanoate (R03231, EC 2.6.1.62). Catalysed by adenosylmethionine---8-amino-7-oxononanoate aminotransferase: bioA (MSMEG_3188).
Step 4: 7,8-Diaminononanoate => Dethiobiotin. ATP + 7,8-Diaminononanoate + CO2 <=> ADP + Orthophosphate + Dethiobiotin (R03182, EC 6.3.3.3). Catalysed by dethiobiotin synthetase: bioD (MSMEG_3190).
Step 5: Dethiobiotin => Biotin. Dethiobiotin + Sulfur donor + 2 S-Adenosyl-L-methionine + 2 e- + 2 H+ <=> Biotin + 2 L-Methionine + 2 5'-Deoxyadenosine (R01078, EC 2.8.1.6). Catalysed by biotin synthase: bioB (MSMEG_3194).

[Further reactions]
  3-Ketoglutaryl-[acp] methyl ester => 3-Hydroxyglutaryl-[acp] methyl ester. 3-Ketoglutaryl-[acp] methyl ester + NADPH + H+ <=> 3-Hydroxyglutaryl-[acp] methyl ester + NADP+ (R10116, EC 1.1.1.100). Catalysed by 3-oxoacyl-[acyl-carrier protein] reductase: MSMEG_0269, MSMEG_0372, MSMEG_0715, MSMEG_0779, MSMEG_1157, MSMEG_2029, fabG (MSMEG_2206), MSMEG_2536, MSMEG_3823, MSMEG_4055, MSMEG_4163, MSMEG_4169, MSMEG_4351, MSMEG_4835, MSMEG_4850, MSMEG_5300.
  3-Ketopimeloyl-[acp] methyl ester => 3-Hydroxypimeloyl-[acp] methyl ester. 3-Ketopimeloyl-[acp] methyl ester + NADPH + H+ <=> 3-Hydroxypimeloyl-[acp] methyl ester + NADP+ (R10120, EC 1.1.1.100). Catalysed by 3-oxoacyl-[acyl-carrier protein] reductase: MSMEG_0269, MSMEG_0372, MSMEG_0715, MSMEG_0779, MSMEG_1157, MSMEG_2029, fabG, MSMEG_2536, MSMEG_3823, MSMEG_4055, MSMEG_4163, MSMEG_4169, MSMEG_4351, MSMEG_4835, MSMEG_4850, MSMEG_5300.
  8-Amino-7-(carboxyamino)nonanoate => Dethiobiotin. 8-Amino-7-(carboxyamino)nonanoate + ATP <=> Dethiobiotin + ADP + Orthophosphate (R12934, EC 6.3.3.3). Catalysed by dethiobiotin synthetase: bioD.
  Biotin => Biotinyl-5'-AMP. ATP + Biotin <=> Diphosphate + Biotinyl-5'-AMP (R01074, EC 6.3.4.15). Catalysed by BirA family transcriptional regulator, biotin operon repressor / biotin---[acetyl-CoA-carboxylase] ligase: MSMEG_1822.
  Biotinyl-5'-AMP => Holo-[carboxylase]. Biotinyl-5'-AMP + Apo-[carboxylase] <=> AMP + Holo-[carboxylase] (R05145, EC 6.3.4.15). Catalysed by BirA family transcriptional regulator, biotin operon repressor / biotin---[acetyl-CoA-carboxylase] ligase: MSMEG_1822.
  Biotin sulfoxide => Biotin. Biotin sulfoxide + NADPH + H+ <=> Biotin + NADP+ + H2O (R10127, EC 1.-.-.-). Catalysed by biotin/methionine sulfoxide reductase: MSMEG_2738.

[Compounds on the reference map, across all species]
L-Lysine; Urea; Biotin; 7,8-Diaminononanoate; Pimeloyl-CoA; 8-Amino-7-oxononanoate; Malonyl-[acyl-carrier protein]; Biotinyl-CoA; Dethiobiotin; Pimelate; Biocytin; Biotinyl-5'-AMP; Holo-[carboxylase]; Malonyl-[acp] methyl ester; Pimeloyl-[acyl-carrier protein]; Pimeloyl-[acyl-carrier protein] methyl ester; 3-Ketoglutaryl-[acp] methyl ester; 3-Hydroxyglutaryl-[acp] methyl ester; Enoylglutaryl-[acp] methyl ester; Glutaryl-[acp] methyl ester; 3-Ketopimeloyl-[acp] methyl ester; 3-Hydroxypimeloyl-[acp] methyl ester; Enoylpimeloyl-[acp] methyl ester; Bisnorbiotin; Tetranorbiotin; Biotin sulfoxide; Biotin sulfone; Long-chain acyl-[acyl-carrier protein]

[Modules complete in this genome]
  Biotin biosynthesis, pimeloyl-ACP/CoA => biotin (M00123)
